Dimethylallyl diphosphate biosynthesis in Paracoccus limosus

Class: Isoprenoid biosynthesis. Proteins placed by automatic annotation (unreviewed entries).

Sub-pathway: dimethylallyl diphosphate from (2E)-4-hydroxy-3-methylbutenyl diphosphate
Step 1 of 1: 4-hydroxy-3-methylbut-2-enyl diphosphate reductase (EC 1.17.7.4). Genes: ispH (GL279_10800, A0A844H6M4)
  isopentenyl diphosphate + 2 oxidized [2Fe-2S]-[ferredoxin] + H2O = (2E)-4-hydroxy-3-methylbut-2-enyl diphosphate + 2 reduced [2Fe-2S]-[ferredoxin] + 2 H(+) [RHEA:24488]
  dimethylallyl diphosphate + 2 oxidized [2Fe-2S]-[ferredoxin] + H2O = (2E)-4-hydroxy-3-methylbut-2-enyl diphosphate + 2 reduced [2Fe-2S]-[ferredoxin] + 2 H(+) [RHEA:24825]
